Citric Acid Cycle in Frateuria aurantia DSM 6220
Subsystem of EMBL GEMs Frateuria aurantia DSM 6220, a genome-scale metabolic model of Frateuria aurantia DSM 6220. It holds 10 reactions and 13 genes.
The model file names no subsystems; reactions are grouped by the subsystem or pathway that their identifiers have in BiGG, VMH, KEGG or MetaCyc, so a group may be only a fragment of its pathway.

reaction | equation | compartment | EC | gene rule | PMID
Oxoglutarate dehydrogenase (dihydrolipoamide S-succinyltransferase) | CoA + S Succinyldihydrolipoamide -> Succinyl-CoA + Dihydrolipoamide | cytosol | 2.3.1.61 | WP_014403091.1 | -
Succinyl-CoA synthetase (ADP-forming) | ATP + CoA + Succinate <-> ADP + Phosphate + Succinyl-CoA | cytosol | 6.2.1.5 | WP_014404233.1 and WP_014404234.1 | -
Fumarase | Fumarate + H2O <-> L-Malate | cytosol | 4.2.1.2 | WP_014402055.1 or WP_014403097.1 | -
Malate dehydrogenase | L-Malate + NAD+ <-> H+ + NADH + Oxaloacetate | cytosol | 1.1.1.37 | WP_014402621.1 | -
Citrate synthase | Acetyl-CoA + H2O + Oxaloacetate -> Citrate + CoA + H+ | cytosol | 2.3.3.3 | WP_014404124.1 | -
Aconitase | Citrate <-> Isocitrate | cytosol | 4.2.1.3 | WP_014403746.1 or WP_014403747.1 | -
Aconitase (half-reaction B, Isocitrate hydro-lyase) | Cis-Aconitate + H2O <-> Isocitrate | cytosol | 4.2.1.3 | WP_014403746.1 or WP_014403747.1 | -
Isocitrate dehydrogenase (NADP) | Isocitrate + NADP+ <-> 2-Oxoglutarate + CO2 + NADPH | cytosol | 1.1.1.42 | WP_014401605.1 | -
2-Oxogluterate dehydrogenase | 2-Oxoglutarate + CoA + NAD+ -> CO2 + NADH + Succinyl-CoA | cytosol | 2.3.1.61 | (WP_014403090.1 and WP_014403091.1 and WP_014403092.1) or (WP_014403091.1 and WP_014403092.1 and WP_014404030.1) | -
Aconitase (half-reaction A, Citrate hydro-lyase) | Citrate <-> Cis-Aconitate + H2O | cytosol | 4.2.1.3 | WP_014403746.1 or WP_014403747.1 | -